Valine, leucine, and isoleucine metabolism in Alteromonas stellipolaris LMG 21861
Subsystem of EMBL GEMs Alteromonas stellipolaris LMG 21861, a genome-scale metabolic model of Alteromonas stellipolaris LMG 21861. It holds 20 reactions and 16 genes.
The model file names no subsystems; reactions are grouped by the subsystem or pathway that their identifiers have in BiGG, VMH, KEGG or MetaCyc, so a group may be only a fragment of its pathway.

- H2O + (S)-3-Hydroxyisobutyryl-CoA -> Coenzyme A + H+ + 3-Hydroxy-2-methylpropanoate in the cytosol. 3-hydroxyisobutyryl-CoA hydrolase (EC 3.1.2.4), no gene assigned.
- Nicotinamide adenine dinucleotide + 3-Hydroxy-2-methylpropanoate -> H+ + Nicotinamide adenine dinucleotide - reduced + (S)-Methylmalonate semialdehyde in the cytosol. 3-hydroxyisobutyrate dehydrogenase (EC 1.1.1.35), encoded by WP_057794865.1.
- H+ + 2 Pyruvate -> (S)-2-Acetolactate + CO2 in the cytosol. Acetolactate synthase (EC 2.2.1.6), encoded by ilvN and AVL56_RS02255.
- (R)-2,3-Dihydroxy-3-methylbutanoate + Nicotinamide adenine dinucleotide phosphate <-> (S)-2-Acetolactate + H+ + Nicotinamide adenine dinucleotide phosphate - reduced in the cytosol. Ketol-acid reductoisomerase (2,3-dihydroxy-3-methylbutanoate) (EC 1.1.1.86), encoded by ilvC.
- O2 + 2 Isobutyryl-CoA -> 2 H2O + 2 2-Methylprop-2-enoyl-CoA in the cytosol. Acyl CoA dehydrogenase  isobutyryl CoA (EC 1.3.99.2), no gene assigned.
- (R)-2,3-Dihydroxy-3-methylbutanoate -> 3-Methyl-2-oxobutanoate + H2O in the cytosol. Dihydroxy-acid dehydratase (2,3-dihydroxy-3-methylbutanoate) (EC 4.2.1.9), encoded by AVL56_RS11355 or ilvD.
- 3-Methyl-2-oxobutanoate + Acetyl-CoA + H2O -> 3-Carboxy-3-hydroxy-4-methylpentanoate + Coenzyme A + H+ in the cytosol. 2-isopropylmalate synthase (EC 2.3.3.13), encoded by WP_057793535.1.
- 2-Isopropylmaleate + H2O <-> 3-Carboxy-3-hydroxy-4-methylpentanoate in the cytosol. 2-isopropylmalate hydratase (EC 4.2.1.33), encoded by WP_057793539.1 and leuD.
- H2O + Nicotinamide adenine dinucleotide + L-Valine <-> 3-Methyl-2-oxobutanoate + H+ + Nicotinamide adenine dinucleotide - reduced + Ammonium in the cytosol. Valine dehydrogenase (EC 1.4.1.23, 1.4.1.9), encoded by WP_057796294.1.
- 2-Oxoglutarate + L-Valine <-> 3-Methyl-2-oxobutanoate + L-Glutamate in the cytosol. Valine transaminase (EC 2.6.1.6), encoded by AVL56_RS19550.
- 2-Oxoglutarate + L-Isoleucine <-> (S)-3-Methyl-2-oxopentanoate + L-Glutamate in the cytosol. Isoleucine transaminase (EC 2.6.1.42), encoded by AVL56_RS19550.
- 4-Methyl-2-oxopentanoate + L-Glutamate -> 2-Oxoglutarate + L-Leucine in the cytosol. Leucine transaminase (irreversible) (EC 2.6.1.67), encoded by AVL56_RS06050 or AVL56_RS19550.
- H2O + L-Leucine + Nicotinamide adenine dinucleotide <-> 4-Methyl-2-oxopentanoate + H+ + Nicotinamide adenine dinucleotide - reduced + Ammonium in the cytosol. L leucine dehydrogenase (EC 1.4.1.9), encoded by WP_057796294.1.
- 3-Carboxy-2-hydroxy-4-methylpentanoate + Nicotinamide adenine dinucleotide -> 3-Carboxy-4-methyl-2-oxopentanoate + H+ + Nicotinamide adenine dinucleotide - reduced in the cytosol. 3-isopropylmalate dehydrogenase (EC 1.1.1.85), encoded by leuB.
- 3-Carboxy-4-methyl-2-oxopentanoate + H+ -> 4-Methyl-2-oxopentanoate + CO2 in the cytosol. 2-Oxo-4-methyl-3-carboxypentanoate decarboxylation (EC 1.1.1.85), encoded by leuB (can also be spontaneous).
- 3-Carboxy-2-hydroxy-4-methylpentanoate <-> 2-Isopropylmaleate + H2O in the cytosol. 3-isopropylmalate dehydratase (EC 4.2.1.33), encoded by WP_057793539.1 and leuD.
- L-Threonine -> 2-Oxobutanoate + Ammonium in the cytosol. L-threonine deaminase (EC 4.3.1.19), encoded by WP_057789326.1 or AVL56_RS00555 or WP_057795156.1.
- 2-Oxobutanoate + H+ + Pyruvate -> (S)-2-Aceto-2-hydroxybutanoate + CO2 in the cytosol. 2-aceto-2-hydroxybutanoate synthase (EC 2.2.1.6), encoded by ilvN and AVL56_RS02255.
- (S)-2-Aceto-2-hydroxybutanoate + H+ + Nicotinamide adenine dinucleotide phosphate - reduced <-> (R)-2,3-Dihydroxy-3-methylpentanoate + Nicotinamide adenine dinucleotide phosphate in the cytosol. Ketol-acid reductoisomerase (2-Acetolactate) (EC 1.1.1.86), encoded by ilvC.
- (R)-2,3-Dihydroxy-3-methylpentanoate -> (S)-3-Methyl-2-oxopentanoate + H2O in the cytosol. Dihydroxy-acid dehydratase (2,3-dihydroxy-3-methylpentanoate) (EC 4.2.1.9), encoded by AVL56_RS11355 or ilvD.